Protein modification > glycosylation > O-linked glycosylation > hydroxyproline O-linked glycosylation > arabinosyltransferase (XEG113)
Beta vulgaris, MapMan bin assignment (PLAZA 5.0)

Identifier: 18.1.2.1.3
Parent bin: Protein modification > glycosylation > O-linked glycosylation > hydroxyproline O-linked glycosylation

Genes assigned to this bin (1):
- EL10Ac5g12587
